(R)-pantothenate biosynthesis in Nostoc cycadae WK-1

Class: Cofactor biosynthesis. Proteins placed by automatic annotation (unreviewed entries).

Sub-pathway: (R)-pantoate from 3-methyl-2-oxobutanoate
Step 1 of 2: 3-methyl-2-oxobutanoate hydroxymethyltransferase (EC 2.1.2.11). Genes: panB (NCWK1_0459, A0A2H6LBZ4)
  (6R)-5,10-methylene-5,6,7,8-tetrahydrofolate + 3-methyl-2-oxobutanoate + H2O = 2-dehydropantoate + (6S)-5,6,7,8-tetrahydrofolate [RHEA:11824]
Step 2 of 2: 2-dehydropantoate 2-reductase (EC 1.1.1.169). Genes: NCWK1_0575 (A0A2H6LC96)
  (R)-pantoate + NADP(+) = 2-dehydropantoate + NADPH + H(+) [RHEA:16233]

Sub-pathway: beta-alanine from L-aspartate
Step 1 of 1: aspartate 1-decarboxylase (EC 4.1.1.11). Genes: panD (NCWK1_0145, A0A2H6LB28)
  L-aspartate + H(+) = beta-alanine + CO2 [RHEA:19497]

Sub-pathway: (R)-pantothenate from (R)-pantoate and beta-alanine
Step 1 of 1: pantoate--beta-alanine ligase (AMP-forming) (EC 6.3.2.1); (d)CMP kinase (EC 2.7.4.25). Genes: panC/cmk (NCWK1_0753, A0A2H6LCU3)
  (R)-pantoate + beta-alanine + ATP = (R)-pantothenate + AMP + diphosphate + H(+) [RHEA:10912]
  dCMP + ATP = dCDP + ADP [RHEA:25094]
  CMP + ATP = CDP + ADP [RHEA:11600]
